# RNA processing > pre-mRNA splicing > U2-type-intron-specific major spliceosome > U4/U6 small nuclear ribonucleoprotein particle (snRNP) > protein factor (PRPF4)

Organism: Citrus clementina
Source: MapMan bin assignment (PLAZA 5.0)

Genes assigned to this bin (1):
- LOC18033580 (U4/U6 small nuclear ribonucleoprotein PRP4-like protein)

Identifier: 16.2.1.3.2
Parent bin: RNA processing > pre-mRNA splicing > U2-type-intron-specific major spliceosome > U4/U6 small nuclear ribonucleoprotein particle (snRNP)
